Glyoxylate and dicarboxylate metabolism - Lentilactobacillus hilgardii
KEGG pathway lhil00630
Organism: Lentilactobacillus hilgardii (Prokaryotes > Bacteria > Bacilli > Lentilactobacillus)
Derived from the reference map by orthology, which does not show that the pathway is active here.
Class: Metabolism > Carbohydrate metabolism

## Reactions
  Acetyl-CoA => Acetoacetyl-CoA. 2 Acetyl-CoA <=> CoA + Acetoacetyl-CoA (R00238, EC 2.3.1.9). Catalysed by acetyl-CoA C-acetyltransferase: thlA (G8J22_02542).
  2-Phosphoglycolate => Glycolate. 2-Phosphoglycolate + H2O <=> Glycolate + Orthophosphate (R01334, EC 3.1.3.18). Catalysed by phosphoglycolate phosphatase: G8J22_00463.
  Glycolate + Oxygen <=> Glyoxylate + Hydrogen peroxide (R00475, EC 1.1.3.15). Catalysed by glycolate dehydrogenase FAD-linked subunit: G8J22_01104.
  Glycine => L-Serine. 5,10-Methylenetetrahydrofolate + Glycine + H2O <=> Tetrahydrofolate + L-Serine (R00945, EC 2.1.2.1). Catalysed by glycine hydroxymethyltransferase: glyA (G8J22_01144).
  Hydroxypyruvate => D-Glycerate. D-Glycerate + NAD+ <=> Hydroxypyruvate + NADH + H+ (R01388, EC 1.1.1.29). Catalysed by glycerate dehydrogenase: hpr (G8J22_02205).
  Glycine => Ammonia. Glycine + Tetrahydrofolate + NAD+ <=> 5,10-Methylenetetrahydrofolate + Ammonia + CO2 + NADH + H+ (R01221, EC 1.4.1.27). Catalysed by dihydrolipoyl dehydrogenase: pdhD (G8J22_01000); glycine cleavage system H protein: gcvH_5 (G8J22_02432).
  Acetyl-CoA + Oxaloacetate <=> Citrate. Citrate + CoA <=> Acetyl-CoA + H2O + Oxaloacetate (R00351, EC 2.3.3.1, 2.3.3.5). Catalysed by citrate synthase: citZ (G8J22_00303).
  Citrate <=> cis-Aconitate. Citrate <=> cis-Aconitate + H2O (R01325, EC 4.2.1.3). Catalysed by aconitate hydratase: citB (G8J22_00302).
  cis-Aconitate <=> Isocitrate. Isocitrate <=> cis-Aconitate + H2O (R01900, EC 4.2.1.3). Catalysed by aconitate hydratase: citB.
  Glycolaldehyde <=> Glycolate. Glycolaldehyde + NAD+ + H2O <=> Glycolate + NADH + H+ (R01333, EC 1.2.1.21). Catalysed by lactaldehyde dehydrogenase / glycolaldehyde dehydrogenase: aldA (G8J22_01083).
  Glycolate => Glyoxylate. Glycolate + Acceptor <=> Glyoxylate + Reduced acceptor (R00476, EC 1.1.99.14). Catalysed by glycolate dehydrogenase FAD-linked subunit: G8J22_01104.
  Glycolate <=> Glyoxylate. Glycolate + NAD+ <=> Glyoxylate + NADH + H+ (R00717, EC 1.1.1.29). Catalysed by glycerate dehydrogenase: hpr.
  L-Glutamate => L-Glutamine. ATP + L-Glutamate + Ammonia <=> ADP + Orthophosphate + L-Glutamine (R00253, EC 6.3.1.2). Catalysed by glutamine synthetase: glnA_2 (G8J22_01577), glnA_1 (G8J22_00739).
  D-Glycerate => 2-Phospho-D-glycerate. D-Glycerate + ATP <=> 2-Phospho-D-glycerate + ADP (R08572, EC 2.7.1.165). Catalysed by glycerate 2-kinase: garK (G8J22_00726).
